# Multi-process regulation > phosphatidylinositol and inositol phosphate system > degradation > 5-phosphatase activities > type-I inositol-polyphosphate 5-phosphatase

Organism: Vaccinium macrocarpon
Source: MapMan bin assignment (PLAZA 5.0)

Genes assigned to this bin (9):
- vmacro00346
- vmacro02597
- vmacro18609
- vmacro18218
- vmacro07799
- vmacro01500
- vmacro15356
- vmacro14907
- vmacro00347

Identifier: 27.5.2.4.1
Parent bin: Multi-process regulation > phosphatidylinositol and inositol phosphate system > degradation > 5-phosphatase activities
